Nucleotide excision repair - Mammaliicoccus vitulinus
KEGG pathway mvt03420
Organism: Mammaliicoccus vitulinus (Prokaryotes > Bacteria > Bacilli > Mammaliicoccus)
Derived from the reference map by orthology, which does not show that the pathway is active here.
Class: Genetic Information Processing > Replication and repair

Nucleotide excision repair (NER) is a mechanism to recognize and repair bulky DNA damage caused by compounds, environmental carcinogens, and exposure to UV-light. In humans hereditary defects in the NER pathway are linked to at least three diseases: xeroderma pigmentosum (XP), Cockayne syndrome (CS), and trichothiodystrophy (TTD). The repair of damaged DNA involves at least 30 polypeptides within two different sub-pathways of NER known as transcription-coupled repair (TCR-NER) and global genome repair (GGR-NER). TCR refers to the expedited repair of lesions located in the actively transcribed strand of genes by RNA polymerase II (RNAP II). In GGR-NER the first step of damage recognition involves XPC-hHR23B complex together with XPE complex (in prokaryotes, uvrAB complex). The following steps of GGR-NER and TCR-NER are similar.

Genes:
mfd (I6J10_11645): transcription-repair coupling factor [K03723; EC 5.6.2.4]
uvrA (I6J10_01190): excinuclease ABC subunit UvrA [K03701]
uvrB (I6J10_01185): excinuclease ABC subunit UvrB [K03702]
uvrC (I6J10_02910): excinuclease ABC subunit UvrC [K03703]
pcrA (I6J10_07230): DNA helicase PcrA [K03657; EC 5.6.2.4]
polA (I6J10_05940): DNA polymerase I [K02335; EC 2.7.7.7]
ligA (I6J10_07225): NAD-dependent DNA ligase LigA [K01972; EC 6.5.1.2]
